Organism: Homo sapiens
Evidence: text mining, prediction, high-throughput screens or automatic expansion of pathway diagrams; not curated as such by hand

Text-mined or predicted regulation:
- INSR (Insulin receptor) acts on [this gene product] [NetworKIN; PMID 17570479]
- Signalling regulators without a cited paper, each acts on [this gene product]: SRC [Li2012]
- CREB1 (Cyclic AMP-responsive element-binding protein 1) induces transcription of [this gene product] [GEREDB; PMID 8144959]
- ELF1 (ETS-related transcription factor Elf-1) induces transcription of [this gene product] [ExTRI, TFactS, DoRothEA confidence D; PMID 12324448]
- ELF2 (ETS-related transcription factor Elf-2) induces transcription of [this gene product] [TFactS, DoRothEA confidence D; PMID 12324448]
- YY1 (Transcriptional repressor protein YY1) represses transcription of [this gene product] [TFactS, DoRothEA confidence D; PMID 12324448]
- Transcription factors without a cited paper, each regulates transcription of [this gene product]: FOS [PAZAR, DoRothEA confidence D]
- Phosphorylation at Tyr149 by SRC [Li2012]
- Phosphorylation at Tyr160 by INSR [KEA; PMID 17570479]; SRC [Li2012]

Target: CD3D
Identifier: P04234
Protein name: T-cell surface glycoprotein CD3 delta chain